# Cell cycle organisation > mitosis and meiosis > meiotic recombination > meiotic crossover > class II interference-insensitive crossover pathway > MUS81-dependent pathway > MUS81-EME1 Holliday junction cleavage heterodimer > component MUS81

Organism: Saccharum spontaneum
Source: MapMan bin assignment (PLAZA 5.0)

Genes assigned to this bin (6):
Sspon.03G0026770-2C, Sspon.03G0026770-1B, Sspon.03G0026760-1B, Sspon.03G0026770-3D, Sspon.03G0026760-3D, Sspon.03G0026760-2C

Identifier: 13.3.5.5.2.1.1.1
Parent bin: Cell cycle organisation > mitosis and meiosis > meiotic recombination > meiotic crossover > class II interference-insensitive crossover pathway > MUS81-dependent pathway > MUS81-EME1 Holliday junction cleavage heterodimer
